Pathway: Glycerolipid metabolism - Mycteria americana (wood stork)
KEGG pathway mame00561
Organism: Mycteria americana (wood stork) (Eukaryotes > Animals > Birds > other Neoaves)
The steps and any description are KEGG's general ones. This genome's genes are matched to them by orthology.
Only part of this genome's gene assignments is listed here.
Class: Metabolism > Lipid metabolism

## Triacylglycerol biosynthesis (module M00089, complete in this genome)
1. sn-Glycerol 3-phosphate => 1-Acyl-sn-glycerol 3-phosphate. sn-Glycerol 3-phosphate + Acyl-CoA <=> 1-Acyl-sn-glycerol 3-phosphate + CoA (R00851, EC 2.3.1.15). Catalysed by glycerol-3-phosphate O-acyltransferase 1/2: GPAM (142411150), 142419977.
2. 1-Acyl-sn-glycerol 3-phosphate => Phosphatidate. Phosphatidate + CoA <=> 1-Acyl-sn-glycerol 3-phosphate + Acyl-CoA (R02241, EC 2.3.1.51). Catalysed by lysophosphatidate acyltransferase: AGPAT1 (142403210), 142417300, AGPAT2 (142418216), 142419875; lysocardiolipin and lysophospholipid acyltransferase: LCLAT1 (142407273); lysophospholipid acyltransferase 1/2: MBOAT1 (142405777), MBOAT2 (142408049); lysophosphatidic acid acyltransferase / lysophosphatidylinositol acyltransferase: AGPAT4 (142408502), AGPAT3 (142418175); lysophosphatidiate acyltransferase: AGPAT5 (142408092).
3. Phosphatidate => 1,2-Diacyl-sn-glycerol. Phosphatidate + H2O <=> 1,2-Diacyl-sn-glycerol + Orthophosphate (R02239, EC 3.1.3.4). Catalysed by phospholipid phosphatase: PLPP3 (142412913), PLPP2 (142420337), PLPP1 (142421649); phosphatidate phosphatase LPIN: LPIN2 (142406051), LPIN1 (142408024), LPIN3 (142416850); diacylglycerol diphosphate phosphatase / phosphatidate phosphatase: PLPP4 (142411107), PLPP5 (142420001).
4. 1,2-Diacyl-sn-glycerol => Triacylglycerol. Triacylglycerol + CoA <=> 1,2-Diacyl-sn-glycerol + Acyl-CoA (R02251, EC 2.3.1.20). Catalysed by diacylglycerol O-acyltransferase 1: DGAT1 (142403975); diacylglycerol O-acyltransferase 2: DGAT2 (142404438), 142415043.

## Acylglycerol degradation (module M00098, complete in this genome)
1. Triacylglycerol => 1,2-Diacyl-sn-glycerol. Triacylglycerol + H2O <=> 1,2-Diacyl-sn-glycerol + Fatty acid (R02250, EC 3.1.1.3). Catalysed by pancreatic triacylglycerol lipase: 142410877; patatin-like phospholipase domain-containing protein 2: PNPLA2 (142410248), 142412293; hepatic triacylglycerol lipase: LIPC (142411662); endothelial lipase: LIPG (142402937).
2. 1,2-Diacyl-sn-glycerol => 1-Acylglycerol. 1,2-Diacyl-sn-glycerol + H2O <=> 1-Acylglycerol + Fatty acid (R02687, EC 3.1.1.3). Catalysed by pancreatic triacylglycerol lipase: 142410877; patatin-like phospholipase domain-containing protein 2: PNPLA2, 142412293; hepatic triacylglycerol lipase: LIPC; endothelial lipase: LIPG.
3. 1-Acylglycerol => Glycerol. 1-Acylglycerol + H2O <=> Glycerol + Fatty acid (R01351, EC 3.1.1.23). Catalysed by acylglycerol lipase: MGLL (142415497).

## Further reactions
- Glycerol => sn-Glycerol 3-phosphate. ATP + Glycerol <=> ADP + sn-Glycerol 3-phosphate (R00847, EC 2.7.1.30). Catalysed by glycerol kinase: GK (142418665).
- 1-Acylglycerol => 1-Acyl-sn-glycerol 3-phosphate. ATP + 1-Acylglycerol <=> ADP + 1-Acyl-sn-glycerol 3-phosphate (R02757, EC 2.7.1.94). Catalysed by acylglycerol kinase: AGK (142410635).
- 1-Acylglycerol => 1,2-Diacyl-sn-glycerol. Acyl-CoA + 1-Acylglycerol <=> CoA + 1,2-Diacyl-sn-glycerol (R03755, EC 2.3.1.22). Catalysed by 2-acylglycerol O-acyltransferase 2: MOGAT2 (142405052); 2-acylglycerol O-acyltransferase 1: MOGAT1 (142412338).
- 1,2-Diacyl-sn-glycerol => Phosphatidate. ATP + 1,2-Diacyl-sn-glycerol <=> ADP + Phosphatidate (R02240, EC 2.7.1.107). Catalysed by diacylglycerol kinase (ATP): DGKH (142402916), DGKB (142406600), DGKZ (142410326), DGKI (142410645), DGKD (142412387), 142413141, 142415011, DGKE (142417732), DGKQ (142421741).
- Digalactosyl-diacylglycerol => 1,2-Diacyl-3-beta-D-galactosyl-sn-glycerol. Digalactosyl-diacylglycerol + H2O <=> 1,2-Diacyl-3-beta-D-galactosyl-sn-glycerol + D-Galactose (R04470, EC 3.2.1.22). Catalysed by alpha-galactosidase: GLA (142415133).
- Triacylglycerol => Fatty acid + 1,2-Diacyl-sn-glycerol. Glycerol + Fatty acid <=> Triacylglycerol (R01350, EC 3.1.1.34). Catalysed by lipoprotein lipase: LPL (142421675).
- 1-Acylglycerol => 1,2-Diacyl-sn-glycerol. 2,3-Dehydroacyl-CoA + 1-Acylglycerol <=> CoA + 1,2-Diacyl-sn-glycerol (R03756, EC 2.3.1.22). Catalysed by 2-acylglycerol O-acyltransferase 2: MOGAT2; 2-acylglycerol O-acyltransferase 1: MOGAT1.
- Glycerone => Glycerone phosphate. ATP + Glycerone <=> ADP + Glycerone phosphate (R01011, EC 2.7.1.29). Catalysed by triose/dihydroxyacetone kinase / FAD-AMP lyase (cyclizing): TKFC (142409998).
- Glycerol <=> D-Glyceraldehyde. Glycerol + NAD+ <=> D-Glyceraldehyde + NADH + H+ (R01036, EC 1.1.1.21). Catalysed by aldehyde reductase: 142404719.
- D-Glyceraldehyde <=> D-Glycerate. D-Glyceraldehyde + NAD+ + H2O <=> D-Glycerate + NADH + H+ (R01752, EC 1.2.1.3). Catalysed by aldehyde dehydrogenase (NAD+): ALDH16A1 (142403233), ALDH2 (142416479), 142417284; aldehyde dehydrogenase family 9 member A1: ALDH9A1 (142412541); aldehyde dehydrogenase family 7 member A1: ALDH7A1 (142421913).
- D-Glycerate => 2-Phospho-D-glycerate. D-Glycerate + ATP <=> 2-Phospho-D-glycerate + ADP (R08572, EC 2.7.1.165). Catalysed by glycerate 2-kinase: GLYCTK (142415482).
- Glycerol <=> D-Glyceraldehyde. Glycerol + NADP+ <=> D-Glyceraldehyde + NADPH + H+ (R01041, EC 1.1.1.2, 1.1.1.21). Catalysed by alcohol dehydrogenase (NADP+): AKR1A1 (142412823); aldehyde reductase: 142404719.

## Modules complete in this genome
- Acylglycerol degradation (M00098)
- Triacylglycerol biosynthesis (M00089)
